UDP-alpha-D-xylose biosynthesis in Mucisphaera calidilacus

Class: Nucleotide-sugar biosynthesis. Proteins placed by automatic annotation (unreviewed entries).

Other members. Genes: Pan265_24780 (A0A518C058)
